Organism: Mus musculus (translated from human by orthology)

Regulation collected from pathway and interaction resources:
- Ar (Androgen receptor) regulates transcription of [this gene product] [HTRIdb; PMID 20610535]

Target: Stard6
Identifier: P59096
Protein name: StAR-related lipid transfer protein 6